LOC107425944 targets
Ziziphus jujuba, PlantRegMap

Product: probable WRKY transcription factor 21
Method: promoter scan with the factor's binding motif, no further support

Genes with the motif in their promoter (567):
LOC107403249, LOC107403256, LOC107403330, LOC107403336, LOC107403365, LOC107403371, LOC107403393, LOC107403401, LOC107403410, LOC107403487, LOC107403570, LOC107403696, LOC107403756, LOC107403915, LOC107403919, LOC107404015, LOC107404033, LOC107404036, LOC107404090, LOC107404114, LOC107404178, LOC107404216, LOC107404220, LOC107404284, LOC107404307,
LOC107404335, LOC107404403, LOC107404553, LOC107404708, LOC107404719, LOC107404738, LOC107404749, LOC107404797, LOC107404808, LOC107404827, LOC107404917, LOC107404930, LOC107404934, LOC107404955, LOC107404986, LOC107404989, LOC107405003, LOC107405056, LOC107405162, LOC107405273, LOC107405288, LOC107405297, LOC107405330, LOC107405339, LOC107405419,
LOC107405527, LOC107405586, LOC107405736, LOC107405830, LOC107405873, LOC107405981, LOC107406110, LOC107406178, LOC107406338, LOC107406349, LOC107406373, LOC107406523, LOC107406583, LOC107406994, LOC107407114, LOC107407118, LOC107407119, LOC107407131, LOC107407143, LOC107407245, LOC107407259, LOC107407280, LOC107407322, LOC107407338, LOC107407367,
LOC107407375, LOC107407390, LOC107407455, LOC107407458, LOC107407474, LOC107407483, LOC107407717, LOC107407810, LOC107407960, LOC107408029, LOC107408055, LOC107408103, LOC107408157, LOC107408166, LOC107408195, LOC107408274, LOC107408326, LOC107408329, LOC107408462, LOC107408552, LOC107408729, LOC107408880, LOC107408908, LOC107408910, LOC107408922,
LOC107408970, LOC107409004, LOC107409018, LOC107409020, LOC107409116, LOC107409120, LOC107409157, LOC107409249, LOC107409253, LOC107409263, LOC107409288, LOC107409320, LOC107409325, LOC107409400, LOC107409505, LOC107409561, LOC107409566, LOC107409577, LOC107409671, LOC107409673, LOC107409771, LOC107409821, LOC107409896, LOC107409938, LOC107409979,
LOC107410170, LOC107410180, LOC107410248, LOC107410255, LOC107410319, LOC107410327, LOC107410355, LOC107410364, LOC107410438, LOC107410472, LOC107410742, LOC107410816, LOC107410855, LOC107411177, LOC107411307, LOC107411370, LOC107411371, LOC107411685, LOC107411712, LOC107411761, LOC107411799, LOC107411846, LOC107411894, LOC107411943, LOC107411954,
LOC107411977, LOC107412121, LOC107412255, LOC107412339, LOC107412350, LOC107412361, LOC107412460, LOC107412462, LOC107412476, LOC107412507, LOC107412642, LOC107412684, LOC107412749, LOC107412779, LOC107412856, LOC107412980, LOC107413043, LOC107413102, LOC107413205, LOC107413443, LOC107413453, LOC107413578, LOC107413621, LOC107413720, LOC107413721,
LOC107413847, LOC107413896, LOC107414002, LOC107414034, LOC107414083, LOC107414119, LOC107414188, LOC107414201, LOC107414206, LOC107414315, LOC107414331, LOC107414432, LOC107414541, LOC107414626, LOC107414642, LOC107414654, LOC107414793, LOC107414907, LOC107414918, LOC107415092, LOC107415096, LOC107415151, LOC107415168, LOC107415171, LOC107415179,
LOC107415194, LOC107415238, LOC107415526, LOC107415631, LOC107415761, LOC107415807, LOC107415881, LOC107415913, LOC107415972, LOC107416018, LOC107416048, LOC107416079, LOC107416101, LOC107416192, LOC107416209, LOC107416220, LOC107416227, LOC107416241, LOC107416321, LOC107416387, LOC107416416, LOC107416431, LOC107416537, LOC107416571, LOC107416674,
LOC107416690, LOC107416781, LOC107416835, LOC107416836, LOC107416890, LOC107416904, LOC107417040, LOC107417168, LOC107417193, LOC107417505, LOC107417520, LOC107417608, LOC107417762, LOC107417764, LOC107417767, LOC107417770, LOC107417826, LOC107417828, LOC107417878, LOC107417935, LOC107417947, LOC107418032, LOC107418069, LOC107418145, LOC107418226,
LOC107418285, LOC107418287, LOC107418303, LOC107418318, LOC107418367, LOC107418502, LOC107418537, LOC107418575, LOC107418579, LOC107418778, LOC107418801, LOC107418892, LOC107419111, LOC107419131, LOC107419132, LOC107419133, LOC107419310, LOC107419335, LOC107419398, LOC107419440, LOC107419450, LOC107419486, LOC107419488, LOC107419489, LOC107419575,
LOC107419584, LOC107419586, LOC107419639, LOC107419711, LOC107419750, LOC107419769, LOC107419789, LOC107419793, LOC107419907, LOC107419995, LOC107420136, LOC107420167, LOC107420187, LOC107420233, LOC107420236, LOC107420248, LOC107420409, LOC107420471, LOC107420530, LOC107420545, LOC107420558, LOC107420585, LOC107420739, LOC107420769, LOC107420798,
LOC107420812, LOC107420887, LOC107420927, LOC107421118, LOC107421178, LOC107421205, LOC107421273, LOC107421350, LOC107421395, LOC107421427, LOC107421772, LOC107421793, LOC107421840, LOC107421906, LOC107421917, LOC107422070, LOC107422114, LOC107422141, LOC107422184, LOC107422199, LOC107422261, LOC107422299, LOC107422323, LOC107422347, LOC107422398,
LOC107422399, LOC107422408, LOC107422409, LOC107422438, LOC107422450, LOC107422470, LOC107422623, LOC107422714, LOC107422790, LOC107422866, LOC107422872, LOC107422902, LOC107422934, LOC107422965, LOC107423065, LOC107423215, LOC107423275, LOC107423294, LOC107423316, LOC107423333, LOC107423342, LOC107423493, LOC107423535, LOC107423545, LOC107423638,
LOC107423708, LOC107423739, LOC107423853, LOC107423945, LOC107424002, LOC107424003, LOC107424030, LOC107424233, LOC107424251, LOC107424634, LOC107424644, LOC107424657, LOC107424688, LOC107424773, LOC107424792, LOC107424819, LOC107424889, LOC107425029, LOC107425116, LOC107425119, LOC107425178, LOC107425218, LOC107425264, LOC107425386, LOC107425434,
LOC107425529, LOC107425591, LOC107425639, LOC107425664, LOC107425727, LOC107425792, LOC107425795, LOC107425801, LOC107425805, LOC107425860, LOC107426112, LOC107426159, LOC107426173, LOC107426249, LOC107426261, LOC107426277, LOC107426431, LOC107426466, LOC107426536, LOC107426562, LOC107426575, LOC107426590, LOC107426644, LOC107426699, LOC107426721,
LOC107426753, LOC107426796, LOC107426798, LOC107426848, LOC107427091, LOC107427127, LOC107427265, LOC107427342, LOC107427347, LOC107427369, LOC107427397, LOC107427403, LOC107427424, LOC107427436, LOC107427437, LOC107427438, LOC107427566, LOC107427616, LOC107427619, LOC107427632, LOC107427663, LOC107427813, LOC107427896, LOC107427983, LOC107428178,
LOC107428211, LOC107428229, LOC107428293, LOC107428422, LOC107428429, LOC107428451, LOC107428482, LOC107428530, LOC107428576, LOC107428578, LOC107428600, LOC107428604, LOC107428762, LOC107428842, LOC107428933, LOC107429015, LOC107429606, LOC107429628, LOC107429654, LOC107429679, LOC107429729, LOC107429798, LOC107429810, LOC107429817, LOC107429898,
LOC107429926, LOC107429942, LOC107429955, LOC107429984, LOC107430025, LOC107430229, LOC107430278, LOC107430475, LOC107430509, LOC107430578, LOC107430629, LOC107430633, LOC107430642, LOC107430657, LOC107430678, LOC107430769, LOC107430800, LOC107430856, LOC107430899, LOC107430910, LOC107430916, LOC107430921, LOC107431030, LOC107431088, LOC107431215,
LOC107431238, LOC107431334, LOC107431340, LOC107431541, LOC107431603, LOC107431671, LOC107431796, LOC107431817, LOC107431848, LOC107431973, LOC107431991, LOC107432093, LOC107432114, LOC107432158, LOC107432182, LOC107432268, LOC107432382, LOC107432441, LOC107432477, LOC107432518, LOC107432608, LOC107432628, LOC107432819, LOC107432846, LOC107432889,
LOC107432947, LOC107432981, LOC107433074, LOC107433128, LOC107433224, LOC107433239, LOC107433247, LOC107433298, LOC107433308, LOC107433317, LOC107433351, LOC107433363, LOC107433367, LOC107433392, LOC107433461, LOC107433531, LOC107433662, LOC107433704, LOC107433718, LOC107433786, LOC107433833, LOC107433888, LOC107433943, LOC107434042, LOC107434215,
LOC107434344, LOC107434373, LOC107434421, LOC107434486, LOC107434574, LOC107434653, LOC107434796, LOC107434798, LOC107434859, LOC107434870, LOC107434874, LOC107434892, LOC107434928, LOC107434930, LOC107435026, LOC107435228, LOC107435274, LOC107435393, LOC107435448, LOC107435452, LOC107435457, LOC107435589, LOC107435619, LOC107435661, LOC107435674,
LOC107435678, LOC107435695, LOC107435714, LOC107435742, LOC107435743, LOC107435788, LOC107435794, LOC107435919, LOC107435924, LOC107435947, LOC107435997, TRNAA-AGC, TRNAL-AAG, TRNAL-CAG, TRNAQ-UUG, TRNAR-ACG, TRNAV-AAC
